# Prupe.2G196600 targets

Organism: Prunus persica
Source: PlantRegMap
Method: promoter motif matches that lie in conserved elements or pass the FunTFBS conservation filter

Targets with a functional binding site (FunTFBS) (3):
Prupe.1G360100, Prupe.7G237700, Prupe.8G061500

Targets with a motif in a conserved element (41):
Prupe.1G454300, Prupe.4G106900, Prupe.6G291300, Prupe.6G057800, Prupe.5G000500, Prupe.5G198100, Prupe.1G527500, Prupe.5G138200, Prupe.7G024600, Prupe.5G197600, Prupe.2G237700, Prupe.5G227000, Prupe.7G129600, Prupe.3G302500, Prupe.7G151500, Prupe.3G202700, Prupe.6G243700, Prupe.7G231100, Prupe.3G184100, Prupe.1G505800, Prupe.3G314500, Prupe.2G236300, Prupe.1G279400, Prupe.2G009100, Prupe.6G238300,
Prupe.7G095200, Prupe.4G214100, Prupe.6G231300, Prupe.2G165300, Prupe.3G202800, Prupe.5G153600, Prupe.1G516300, Prupe.6G362900, Prupe.8G216000, Prupe.5G227100, Prupe.1G030100, Prupe.8G234500, Prupe.1G295400, Prupe.8G223000, Prupe.1G415100, Prupe.8G107600
